Base excision repair - Acanthopagrus latus (yellowfin seabream)
KEGG pathway alat03410
Organism: Acanthopagrus latus (yellowfin seabream) (Eukaryotes > Animals > Fishes > other Teleostei)
Projected from a reference pathway through KEGG orthologs, so not all of it need apply to this organism.
Class: Genetic Information Processing > Replication and repair

Genes
* pole (119020099): DNA polymerase epsilon catalytic subunit A [K02324; EC 2.7.7.7]
* pole2 (119005202): DNA polymerase epsilon subunit 2 [K02325; EC 2.7.7.7]
* pole3 (119018288): DNA polymerase epsilon subunit 3 [K02326; EC 2.7.7.7]
* pold1 (119013372): DNA polymerase delta catalytic subunit [K02327; EC 2.7.7.7]
* pold2 (119019170): DNA polymerase delta subunit 2 [K02328]
* polb (119019042): DNA polymerase beta [K02330; EC 2.7.7.7, 4.2.99.-]
* polg (119024421): DNA polymerase subunit gamma-1 [K02332; EC 2.7.7.7]
* polg2 (119026717): DNA polymerase subunit gamma-2, mitochondrial isoform X1 [K02333]
* pold3 (119011133): DNA polymerase delta subunit 3 isoform X1 [K03504]
* pold4 (119022096): DNA polymerase delta subunit 4 [K03505]
* pole4 (119029008): DNA polymerase epsilon subunit 4 [K03506; EC 2.7.7.7]
* poll (119028691): DNA polymerase lambda [K03512; EC 2.7.7.7, 4.2.99.-]
* mutyh (119028178): adenine DNA glycosylase isoform X1 [K03575; EC 3.2.2.31]
* unga (119020145): uracil DNA glycosylase a [K03648; EC 3.2.2.27]
* mpg (119014344): DNA-3-methyladenine glycosylase [K03652; EC 3.2.2.21]
* ogg1 (119022392): N-glycosylase/DNA lyase [K03660; EC 3.2.2.-, 4.2.99.18]
* fen1 (119008926): flap endonuclease 1 [K04799; EC 3.1.-.-]
* zgc:110269 (119010929): probable flap endonuclease 1 homolog isoform X1 [K04799; EC 3.1.-.-]
* pcna (119019013): proliferating cell nuclear antigen [K04802]
* 119009329: poly(ADP-ribose) glycohydrolase isoform X1 [K07759; EC 3.2.1.143]
* pargl (119030628): poly(ADP-ribose) glycohydrolase isoform X1 [K07759; EC 3.2.1.143]
* parga (119033606): poly(ADP-ribose) glycohydrolase [K07759; EC 3.2.1.143]
* 119031702: bifunctional polynucleotide phosphatase/kinase [K08073; EC 3.1.3.32, 2.7.1.78]
* neil1 (119024099): endonuclease 8-like 1 [K10567; EC 3.2.2.-, 4.2.99.18]
* neil3 (119007488): endonuclease 8-like 3 [K10569; EC 3.2.2.-, 4.2.99.18]
* lig1 (119011550): DNA ligase 1 [K10747; EC 6.5.1.1, 6.5.1.6, 6.5.1.7]
* rfc1 (119022125): replication factor C subunit 1 [K10754]
* rfc2 (119022482): replication factor C subunit 2 [K10755]
* rfc4 (119029332): replication factor C subunit 4 [K10755]
* rfc5 (119019377): replication factor C subunit 5 [K10756]
* rfc3 (119031013): replication factor C subunit 3 [K10756]
* si:ch211-141o9.10 (119010126): probable endonuclease 4 isoform X1 [K10771; EC 3.1.11.2]
* apex1 (119032248): DNA-(apurinic or apyrimidinic site) endonuclease isoform X1 [K10771; EC 3.1.11.2]
* nthl1 (119024326): endonuclease III-like protein 1 isoform X1 [K10773; EC 3.2.2.-, 4.2.99.18]
* lig3 (119031053): DNA ligase 3 [K10776; EC 6.5.1.1]
* parp2 (119010840): poly [ADP-ribose] polymerase 2 [K10798, K28005; EC 2.4.2.-, 2.4.2.30]
* parp3 (119021816): protein mono-ADP-ribosyltransferase PARP3 isoform X1 [K10798; EC 2.4.2.-]
* parp4 (119025785): protein mono-ADP-ribosyltransferase PARP4 [K10798; EC 2.4.2.-]
* smug1 (119021961): single-strand-selective monofunctional uracil-DNA glycosylase 1 [K10800; EC 3.2.2.-]
* mbd4 (119022578): methyl-CpG-binding domain protein 4 [K10801; EC 3.2.2.-]
* hmgb1b (119009169): high mobility group protein B1b [K10802]
* 119031546: high mobility group-T protein-like [K10802]
* xrcc1 (119006740): DNA repair protein XRCC1 [K10803]
* tdp1 (119017863): tyrosyl-DNA phosphodiesterase 1 [K10862; EC 3.1.4.-]
* aptx (119020302): aprataxin isoform X1 [K10863; EC 3.6.1.70, 3.6.1.71, 3.6.1.72]
* adprs (119005017): ADP-ribose glycohydrolase ARH3 [K11687; EC 3.2.1.143]
* tdg.2 (119023960): G/T mismatch-specific thymine DNA glycosylase isoform X1 [K20813; EC 3.2.2.29]
* 119023961: G/T mismatch-specific thymine DNA glycosylase-like isoform X1 [K20813; EC 3.2.2.29]
* parp1 (119012405): poly [ADP-ribose] polymerase 1 [K24070; EC 2.4.2.30]
